EIF5A hypusination in Phyllostomus discolor

Class: Protein modification. Proteins placed by automatic annotation (unreviewed entries).

Member: deoxyhypusine monooxygenase (EC 1.14.99.29). Genes: DOHH (A0A6J2M9W0)
  [eIF5A protein]-deoxyhypusine + AH2 + O2 = [eIF5A protein]-hypusine + A + H2O [RHEA:14101]
